Hexose metabolism in Flavobacterium hiemivividum

Class: Carbohydrate metabolism. Proteins placed by automatic annotation (unreviewed entries).

Member: aldose 1-epimerase (EC 5.1.3.3). Genes: E0F98_06795 (A0A4R5D0T2)
  alpha-D-glucose = beta-D-glucose [RHEA:10264]
